Organism: Cucumis melo. Proteins placed by automatic annotation (unreviewed entries).

Sub-pathway: phosphatidylethanolamine from CDP-diacylglycerol
Step 1 of 2: CDP-diacylglycerol--serine O-phosphatidyltransferase (EC 2.7.8.8). Genes: LOC103489325 (A0A1S3BF50), LOC103504584 (A0A1S3CT32)
  a CDP-1,2-diacyl-sn-glycerol + L-serine = a 1,2-diacyl-sn-glycero-3-phospho-L-serine + CMP + H(+) [RHEA:16913]
Step 2 of 2: phosphatidylserine decarboxylase (EC 4.1.1.65). Genes: LOC103482601 (A0A1S3ATM8), LOC103495456 (A0A1S3C020)
  a 1,2-diacyl-sn-glycero-3-phospho-L-serine + H(+) = a 1,2-diacyl-sn-glycero-3-phosphoethanolamine + CO2 [RHEA:20828]

Sub-pathway: phosphatidylethanolamine from ethanolamine
Step 2 of 3: ethanolamine-phosphate cytidylyltransferase (EC 2.7.7.14). Genes: LOC103486215 (A0A1S3B4W8), LOC103494210 (A0A1S3BWJ1)
  phosphoethanolamine + CTP + H(+) = CDP-ethanolamine + diphosphate [RHEA:24592]

Not placed at a step:
Other members. Genes: LOC103486215 (A0A1S3B647)

Pathway: phosphatidylethanolamine biosynthesis (phospholipid metabolism) in Cucumis melo.
